Organism: Aspergillus brasiliensis CBS 101740. Proteins placed by automatic annotation (unreviewed entries).

Sub-pathway: 5-aminolevulinate from glycine
Step 1 of 1: 5-aminolevulinate synthase (EC 2.3.1.37). Genes: ASPBRDRAFT_159538 (A0A1L9UAI4)
  succinyl-CoA + glycine + H(+) = 5-aminolevulinate + CO2 + CoA [RHEA:12921]

Sub-pathway: coproporphyrinogen-III from 5-aminolevulinate
Step 1 of 4: porphobilinogen synthase (EC 4.2.1.24). Genes: ASPBRDRAFT_531598 (A0A1L9UQV3)
  2 5-aminolevulinate = porphobilinogen + 2 H2O + H(+) [RHEA:24064]
Step 2 of 4: hydroxymethylbilane synthase (EC 2.5.1.61). Genes: ASPBRDRAFT_128221 (A0A1L9UFN3)
  4 porphobilinogen + H2O = hydroxymethylbilane + 4 NH4(+) [RHEA:13185]
Step 4 of 4: uroporphyrinogen decarboxylase (EC 4.1.1.37). Genes: ASPBRDRAFT_172619 (A0A1L9UTG8)
  uroporphyrinogen III + 4 H(+) = coproporphyrinogen III + 4 CO2 [RHEA:19865]
  uroporphyrinogen I + 4 H(+) = coproporphyrinogen I + 4 CO2 [RHEA:31239]

Sub-pathway: protoporphyrin-IX from protoporphyrinogen-IX
Step 1 of 1: protoporphyrinogen oxidase (EC 1.3.3.4). Genes: ASPBRDRAFT_190862 (A0A1L9V0V6)
  protoporphyrinogen IX + 3 O2 = protoporphyrin IX + 3 H2O2 [RHEA:25576]

Not placed at a step:
Other members. Genes: ASPBRDRAFT_54791 (A0A1L9UMU6), ASPBRDRAFT_148649 (A0A1L9UND8), ASPBRDRAFT_146826 (A0A1L9USQ5)

Pathway: protoporphyrin-IX biosynthesis (porphyrin-containing compound metabolism) in Aspergillus brasiliensis CBS 101740.
